Sesquiterpenoid and triterpenoid biosynthesis in Qaidamihabitans albus
Subsystem of 2795733.3 (emmamglass/ProbioticsAndWomensHealth), a genome-scale metabolic model of Qaidamihabitans albus. It holds 12 reactions and 7 genes.
The model file names no subsystems; reactions are grouped by the subsystem or pathway that their identifiers have in BiGG, VMH, KEGG or MetaCyc, so a group may be only a fragment of its pathway.
Gene identifiers with a prefix, such as sals:SLNWT_2072, appear to be sequence matches in KEGG and can belong to other species.

- Farnesyldiphosphate ⇌ epi-Isozizaene + PPi + H+ in the cytosol. (2E,6E)-Farnesyl-Diphosphate Diphosphate-Lyase [(+)-Epi-Isozizaene-Forming] (EC 4.2.3.37), encoded by sals:SLNWT_2072.
- NADPH + O2 + H+ + epi-Isozizaene ⇌ (5S)-Albaflavenol + H2O + NADP in the cytosol. (+)-Epi-Isozizaene,Nadph:Oxygen Oxidoreductase (5S-Hydroxylating) (EC 1.14.13.106), encoded by snz:DC008_23215 or sky:D0C37_09630.
- NADPH + O2 + H+ + (5S)-Albaflavenol ⇌ Albaflavenone + 2 H2O + NADP in the cytosol. (5S)-Albaflavenol,Nadph:Oxygen 5-Oxidoreductase (EC 1.14.13.106), encoded by snz:DC008_23215 or sky:D0C37_09630.
- NADPH + O2 + H+ + (5R)-Albaflavenol ⇌ 2 H2O + NADP + Albaflavenone in the cytosol. (5R)-Albaflavenol,Nadph:Oxygen 5-Oxidoreductase (EC 1.14.13.106), encoded by snz:DC008_23215 or sky:D0C37_09630.
- NADPH + O2 + H+ + epi-Isozizaene ⇌ (5R)-Albaflavenol + H2O + NADP in the cytosol. (+)-Epi-Isozizaene,Nadph:Oxygen Oxidoreductase (5R-Hydroxylating) (EC 1.14.13.106), encoded by snz:DC008_23215 or sky:D0C37_09630.
- Supraene + H2O → 22-Hopanol in the cytosol. squalene mutase (cyclizing) (EC 4.2.1.129), encoded by plh:VT85_20580 or sacc:EYD13_12855.
- Supraene → Diploptene in the cytosol. squalene mutase (cyclizing) (EC 5.4.99.17), encoded by plh:VT85_20580 or sacc:EYD13_12855.
- Farnesyldiphosphate → beta-Farnesene + PPi + H+ in the cytosol. (2E,6E)-Farnesyl-Diphosphate Diphosphate-Lyase [(E)-Beta-Farnesene-Forming] (EC 4.2.3.47), encoded by snz:DC008_23215 or sky:D0C37_09630.
- Pentalenene + 2 NADPH + 2 O2 + 2 H+ ⇌ (1R,3aR,5aS,8aR)-1,7,7-trimethyl-1,2,3,3a,5a,6,7,8-octahydrocyclopenta[c]pentalene-4-carbaldehyde + 3 H2O + 2 NADP in the cytosol. Pentalenene,Nadph:Oxygen 13-Oxidoreductase (EC 1.14.13.133), encoded by sci:B446_29700.
- H2O + Farnesyldiphosphate → Germacradienol + PPi + H+ in the cytosol. 2-Trans,6-Trans-Farnesyl-Diphosphate Diphosphate-Lyase [(1E,4S,5E,7R)-Germacra-1(10),5-Dien-11-Ol-Forming] (EC 4.2.3.22), encoded by sqz:FQU76_00840.
- Germacradienol + H2O ⇌ Geosmin + Acetone in the cytosol. Germacradienol Geosmin-Lyase (Acetone Forming) (EC 4.1.99.16), encoded by sqz:FQU76_00840.
- Farnesyldiphosphate → (-)-Germacrene D + PPi + H+ in the cytosol. 2-Trans,6-Trans-Farnesyl-Diphosphate Diphosphate-Lyase [(-)-Germacrene D-Forming] (EC 4.2.3.75), encoded by sqz:FQU76_00840.

Genes: sals:SLNWT_2072, plh:VT85_20580, sacc:EYD13_12855, snz:DC008_23215, sky:D0C37_09630, sci:B446_29700, sqz:FQU76_00840